Organism: Citrus sinensis

Inferred computationally, by protein orthology, from the curated rice pathway; names of forms and residue numbers follow that pathway's proteins.

Steps (the source gives no order):

Step 1. Methylglyoxal formation from amino acetone
Inputs: aminoacetone [cytosol] + H2O + O2 [cytosol]
Outputs: NH3 [cytosol] + H2O2 [cytosol] + MGXL [cytosol]
Catalysed by: Homologues of Amine oxidase [cytosol], primary methylamine oxidase activity (EC 1.4.3.21)
Where:
  MGXL = methylglyoxal
  Homologues of Amine oxidase = any of orange1.1g006052m, orange1.1g006970m, orange1.1g005872m, orange1.1g040402m, orange1.1g006113m, orange1.1g007236m, orange1.1g006235m, orange1.1g006085m

Step 2. Threonine to glycine formation
Inputs: L-Thr
Outputs: Gly + CH3CHO
Takes place in: cytosol
Catalysed by: Homologues of Threonine aldolase, L-allo-threonine aldolase activity (EC 4.1.2.49)
Where:
  L-Thr = L-threonine zwitterion
  Gly = glycine zwitterion
  CH3CHO = acetaldehyde
  Homologues of Threonine aldolase = any of orange1.1g018240m, orange1.1g018243m

Participating genes (10): orange1.1g005872m, orange1.1g006052m, orange1.1g006085m, orange1.1g006113m, orange1.1g006235m, orange1.1g006970m, orange1.1g007236m, orange1.1g018240m, orange1.1g018243m, orange1.1g040402m

Pathway: Threonine degradation
Plant Reactome R-CSI-1119271; GO: L-threonine catabolic process (GO:0006567)

Part of: Amino acid catabolism